branched-chain alpha-keto dehydrogenase complex

Organism: Caenorhabditis elegans

Reactions catalysed:
2-Ketobutyric acid + Coenzyme A + NAD => Propionyl-CoA + NADH

Subunits:
Lipoamide acyltransferase component of branched-chain alpha-keto acid dehydrogenase complex, mitochondrial (dbt-1, UniProt Q23571), EC 2.3.1.168. The branched-chain alpha-keto dehydrogenase complex catalyzes the overall conversion of alpha-keto acids to acyl-CoA and CO(2) (By similarity). It contains multiple copies of three enzymatic components: branched-chain alpha-keto acid decarboxylase (E1), lipoamide acyltransferase (E2) and lipoamide dehydrogenase (E3) (By similarity). Within this complex, the catalytic function of this enzyme is to accept, and to transfer to coenzyme A, acyl groups that are generated by the branched-chain alpha-keto acid decarboxylase component (By similarity). Required for the catabolism of branched-chain amino acids and the subsequent synthesis of monomethyl branched-chain fatty acids, which are important for regulating postembryonic growth (PubMed:26683372).
Dihydrolipoyl dehydrogenase, mitochondrial (dld-1, UniProt D3YT81), EC 1.8.1.4
Pyruvate dehydrogenase E1 component subunit beta, mitochondrial (pdhb-1, UniProt O44451), EC 1.2.4.1. The pyruvate dehydrogenase complex catalyzes the overall conversion of pyruvate to acetyl-CoA and CO(2). It contains multiple copies of three enzymatic components: pyruvate dehydrogenase (E1), dihydrolipoamide acetyltransferase (E2) and lipoamide dehydrogenase (E3) (By similarity).
2-oxoisovalerate dehydrogenase subunit alpha, mitochondrial (bckd-1A, UniProt O45924), EC 1.2.4.4. The branched-chain alpha-keto dehydrogenase complex catalyzes the overall conversion of alpha-keto acids to acyl-CoA and CO(2). It contains multiple copies of three enzymatic components: branched-chain alpha-keto acid decarboxylase (E1), lipoamide acyltransferase (E2) and lipoamide dehydrogenase (E3) (By similarity). Required for the production of the monomethyl branched-chain fatty acids (mmBCFAs) isopentadecanoate (C15iso) and isoheptadecanoate (C17iso) (PubMed:15340492).